EMBL GEMs Williamsia herbipolensis ARP1: Putative Transporters
Organism: Williamsia herbipolensis ARP1
4 reactions and 2 genes.
The model file names no subsystems; reactions are grouped by the subsystem or pathway that their identifiers have in BiGG, VMH, KEGG or MetaCyc, so a group may be only a fragment of its pathway.

1. Cyanate transport via proton symport (CYNTt2)
   Cyanate [extracellular space] + H+ [extracellular space] => Cyanate [cytosol] + H+ [cytosol]
   Genes: WP_052688898.1

2. D-glucarate transport via proton symport, reversible (GLCRt2r)
   D-Glucarate [extracellular space] + H+ [extracellular space] <=> D-Glucarate [cytosol] + H+ [cytosol]

3. 3-hydroxycinnamic acid transport via proton symport, reversible (HCINNMt2r)
   3-hydroxycinnamic acid [extracellular space] + H+ [extracellular space] <=> 3-hydroxycinnamic acid [cytosol] + H+ [cytosol]
   Genes: WP_045822079.1

4. 3-(3-hydroxyphenyl)propionate transport via proton symport, reversible (HPPPNt2r)
   3-(3-hydroxy-phenyl)propionate [extracellular space] + H+ [extracellular space] <=> 3-(3-hydroxy-phenyl)propionate [cytosol] + H+ [cytosol]
   Genes: WP_045822079.1

Genes: WP_052688898.1, WP_045822079.1